Citrate cycle (TCA cycle) - Uruburuella suis
KEGG pathway usu00020
Organism: Uruburuella suis (Prokaryotes > Bacteria > Betaproteobacteria > Uruburuella)
Projected from a reference pathway through KEGG orthologs, so not all of it need apply to this organism.
Class: Metabolism > Carbohydrate metabolism

[Citrate cycle (TCA cycle, Krebs cycle) (module M00009, complete in this genome)]
(1) Acetyl-CoA + Oxaloacetate <=> Citrate. Citrate + CoA <=> Acetyl-CoA + H2O + Oxaloacetate (R00351, EC 2.3.3.1, 2.3.3.5). Catalysed by citrate synthase: gltA (LVJ78_09500); 2-methylcitrate synthase: prpC (LVJ78_10420).
(2) Citrate <=> Isocitrate. Citrate <=> cis-Aconitate + H2O (R01325, EC 4.2.1.3). Catalysed by aconitate hydratase 2 / 2-methylisocitrate dehydratase: acnB (LVJ78_10695). Then: Isocitrate <=> cis-Aconitate + H2O (R01900, EC 4.2.1.3). Catalysed by aconitate hydratase 2 / 2-methylisocitrate dehydratase: acnB. Alternatively: Citrate <=> Isocitrate (R01324, EC 4.2.1.3). Catalysed by aconitate hydratase 2 / 2-methylisocitrate dehydratase: acnB.
(3) Isocitrate => 2-Oxoglutarate. Isocitrate + NADP+ <=> Oxalosuccinate + NADPH + H+ (R01899, EC 1.1.1.42). Catalysed by isocitrate dehydrogenase: icd (LVJ78_06465). Then: Oxalosuccinate <=> 2-Oxoglutarate + CO2 (R00268, EC 1.1.1.42). Catalysed by isocitrate dehydrogenase: icd. Alternatively: Isocitrate + NADP+ <=> 2-Oxoglutarate + CO2 + NADPH + H+ (R00267, EC 1.1.1.42). Catalysed by isocitrate dehydrogenase: icd.
(4) 2-Oxoglutarate + Enzyme N6-(lipoyl)lysine => [Dihydrolipoyllysine-residue succinyltransferase] S-succinyldihydrolipoyllysine. 2-Oxoglutarate + Thiamin diphosphate <=> 3-Carboxy-1-hydroxypropyl-ThPP + CO2 (R00621, EC 1.2.4.2). Catalysed by 2-oxoglutarate dehydrogenase E1 component: LVJ78_09495. Then: 3-Carboxy-1-hydroxypropyl-ThPP + Enzyme N6-(lipoyl)lysine <=> [Dihydrolipoyllysine-residue succinyltransferase] S-succinyldihydrolipoyllysine + Thiamin diphosphate (R03316, EC 1.2.4.2). Catalysed by 2-oxoglutarate dehydrogenase E1 component: LVJ78_09495. Alternatively: 2-Oxoglutarate + Enzyme N6-(lipoyl)lysine <=> [Dihydrolipoyllysine-residue succinyltransferase] S-succinyldihydrolipoyllysine + CO2 (R01700, EC 1.2.4.2). Catalysed by 2-oxoglutarate dehydrogenase E1 component: LVJ78_09495.
(5) [Dihydrolipoyllysine-residue succinyltransferase] S-succinyldihydrolipoyllysine <=> Succinyl-CoA + Enzyme N6-(dihydrolipoyl)lysine. Succinyl-CoA + Enzyme N6-(dihydrolipoyl)lysine <=> CoA + [Dihydrolipoyllysine-residue succinyltransferase] S-succinyldihydrolipoyllysine (R02570, EC 2.3.1.61). Catalysed by 2-oxoglutarate dehydrogenase E2 component (dihydrolipoamide succinyltransferase): odhB (LVJ78_09490).
(6) Enzyme N6-(dihydrolipoyl)lysine <=> Enzyme N6-(lipoyl)lysine. Enzyme N6-(dihydrolipoyl)lysine + NAD+ <=> Enzyme N6-(lipoyl)lysine + NADH + H+ (R07618, EC 1.8.1.4). Catalysed by dihydrolipoyl dehydrogenase: lpdA (LVJ78_05160), LVJ78_06135, lpdA (LVJ78_09480).
(7) Succinyl-CoA <=> Succinate. ATP + Succinate + CoA <=> ADP + Orthophosphate + Succinyl-CoA (R00405, EC 6.2.1.5). Catalysed by succinyl-CoA synthetase alpha subunit: sucD (LVJ78_09460); succinyl-CoA synthetase beta subunit: sucC (LVJ78_09465).
(8) Succinate <=> Fumarate. Quinone + Succinate <=> Hydroquinone + Fumarate (R02164, EC 1.3.5.1). Catalysed by succinate dehydrogenase flavoprotein subunit: sdhA (LVJ78_09515); succinate dehydrogenase iron-sulfur subunit: LVJ78_09510; succinate dehydrogenase cytochrome b subunit: sdhC (LVJ78_09525); succinate dehydrogenase membrane anchor subunit: sdhD (LVJ78_09520).
(9) Fumarate <=> (S)-Malate. (S)-Malate <=> Fumarate + H2O (R01082, EC 4.2.1.2). Catalysed by fumarate hydratase, class I: LVJ78_10030; fumarate hydratase, class II: fumC (LVJ78_06200).
(10) (S)-Malate => Oxaloacetate. (S)-Malate + NAD+ <=> Oxaloacetate + NADH + H+ (R00342, EC 1.1.1.37). Catalysed by malate dehydrogenase: LVJ78_09530. Alternatively: (S)-Malate + Quinone <=> Oxaloacetate + Hydroquinone (R00361, EC 1.1.5.4). Catalysed by malate dehydrogenase (quinone): mqo (LVJ78_10200).

[Pyruvate oxidation, pyruvate => acetyl-CoA (module M00307, complete in this genome)]
(1) Pyruvate + Thiamin diphosphate => 2-(alpha-Hydroxyethyl)thiamine diphosphate. Pyruvate + Thiamin diphosphate <=> 2-(alpha-Hydroxyethyl)thiamine diphosphate + CO2 (R00014, EC 1.2.4.1). Catalysed by pyruvate dehydrogenase E1 component: aceE (LVJ78_05150).
(2) 2-(alpha-Hydroxyethyl)thiamine diphosphate + Enzyme N6-(lipoyl)lysine <=> [Dihydrolipoyllysine-residue acetyltransferase] S-acetyldihydrolipoyllysine + Thiamin diphosphate (R03270, EC 1.2.4.1). Catalysed by pyruvate dehydrogenase E1 component: aceE.
(3) [Dihydrolipoyllysine-residue acetyltransferase] S-acetyldihydrolipoyllysine <=> Acetyl-CoA + Enzyme N6-(dihydrolipoyl)lysine. Acetyl-CoA + Enzyme N6-(dihydrolipoyl)lysine <=> CoA + [Dihydrolipoyllysine-residue acetyltransferase] S-acetyldihydrolipoyllysine (R02569, EC 2.3.1.12). Catalysed by pyruvate dehydrogenase E2 component (dihydrolipoyllysine-residue acetyltransferase): aceF (LVJ78_05155).
* Alternative to steps 1-3: Pyruvate => Acetyl-CoA. Pyruvate + CoA + NAD+ <=> Acetyl-CoA + CO2 + NADH + H+ (R00209, EC 1.2.1.104). Catalysed by pyruvate dehydrogenase E1 component: aceE; dihydrolipoyl dehydrogenase: lpdA, LVJ78_06135; pyruvate dehydrogenase E2 component (dihydrolipoyllysine-residue acetyltransferase): aceF.
(4) Enzyme N6-(dihydrolipoyl)lysine <=> Enzyme N6-(lipoyl)lysine. Reaction R07618 (lpdA, LVJ78_06135), as in step 6 of module M00009.

[Modules complete in this genome]
* Citrate cycle, first carbon oxidation, oxaloacetate => 2-oxoglutarate (M00010)
* Citrate cycle, second carbon oxidation, 2-oxoglutarate => oxaloacetate (M00011)
* Citrate cycle (TCA cycle, Krebs cycle) (M00009)
* Pyruvate oxidation, pyruvate => acetyl-CoA (M00307)
* Methylcitrate cycle (M00982)
